A KEGG organism pathway
Organism: Microcaldota archaeon (Prokaryotes > Archaea > Microcaldota > unclassified Microcaldota)
Projected from a reference pathway through KEGG orthologs, so not all of it need apply to this organism.
Only part of this genome's gene assignments is listed here.

Reaction sequence 1:
Step 1: L-Proline => (S)-1-Pyrroline-5-carboxylate. L-Proline + Quinone <=> (S)-1-Pyrroline-5-carboxylate + Hydroquinone (R01253, EC 1.5.5.2). Catalysed by proline dehydrogenase: ARM1_0239.
Step 2: (S)-1-Pyrroline-5-carboxylate <=> L-Glutamate 5-semialdehyde. L-Glutamate 5-semialdehyde <=> (S)-1-Pyrroline-5-carboxylate + H2O (R03314). Non-enzymatic.
Step 3: L-Glutamate 5-semialdehyde => L-Glutamate. L-Glutamate 5-semialdehyde + NADP+ + H2O <=> L-Glutamate + NADPH + H+ (R13148, EC 1.2.1.88). Catalysed by 1-pyrroline-5-carboxylate dehydrogenase: ARM1_0314.

Further reactions:
- L-Glutamate 5-semialdehyde => L-Glutamate. L-Glutamate 5-semialdehyde + NAD+ + H2O <=> L-Glutamate + NADH + H+ (R00245, EC 1.2.1.88). Catalysed by 1-pyrroline-5-carboxylate dehydrogenase: ARM1_0314.
- (S)-1-Pyrroline-5-carboxylate => L-Glutamate. (S)-1-Pyrroline-5-carboxylate + NAD+ + 2 H2O <=> L-Glutamate + NADH + H+ (R00707, EC 1.2.1.88). Catalysed by 1-pyrroline-5-carboxylate dehydrogenase: ARM1_0314.
- L-4-Hydroxyglutamate semialdehyde => L-erythro-4-Hydroxyglutamate. L-erythro-4-Hydroxyglutamate + NADH + H+ <=> L-4-Hydroxyglutamate semialdehyde + NAD+ + H2O (R05051, EC 1.2.1.88). Catalysed by 1-pyrroline-5-carboxylate dehydrogenase: ARM1_0314.
- L-1-Pyrroline-3-hydroxy-5-carboxylate => L-erythro-4-Hydroxyglutamate. L-1-Pyrroline-3-hydroxy-5-carboxylate + NAD+ + 2 H2O <=> L-erythro-4-Hydroxyglutamate + NADH + H+ (R04444, EC 1.2.1.88). Catalysed by 1-pyrroline-5-carboxylate dehydrogenase: ARM1_0314.
- L-1-Pyrroline-3-hydroxy-5-carboxylate => L-erythro-4-Hydroxyglutamate. L-1-Pyrroline-3-hydroxy-5-carboxylate + NADP+ + 2 H2O <=> L-erythro-4-Hydroxyglutamate + NADPH + H+ (R04445, EC 1.2.1.88). Catalysed by 1-pyrroline-5-carboxylate dehydrogenase: ARM1_0314.

This pathway is Arginine and proline metabolism - Microcaldota archaeon.
KEGG pathway marv00330
Class: Metabolism > Amino acid metabolism

Modules complete in this genome:
- Proline degradation, proline => glutamate (M00970)
